Organism: candidate division MSBL1 archaeon SCGC-AAA259I09. Proteins placed by automatic annotation (unreviewed entries).

Sub-pathway: carbamoyl phosphate from bicarbonate
Step 1 of 1: carbamoyl-phosphate synthase (glutamine-hydrolyzing) (EC 6.3.5.5). Genes: carA (AKJ37_03300, A0A133USU3)
  hydrogencarbonate + L-glutamine + 2 ATP + H2O = carbamoyl phosphate + L-glutamate + 2 ADP + phosphate + 2 H(+) [RHEA:18633]
  L-glutamine + H2O = L-glutamate + NH4(+) [RHEA:15889]
Step 1 of 1: carbamoyl-phosphate synthase (glutamine-hydrolyzing) (EC 6.3.5.5); carbamoyl-phosphate synthase (ammonia) (EC 6.3.4.16). Genes: carB (AKJ37_03305, A0A133UT59)
  hydrogencarbonate + L-glutamine + 2 ATP + H2O = carbamoyl phosphate + L-glutamate + 2 ADP + phosphate + 2 H(+) [RHEA:18633]
  hydrogencarbonate + NH4(+) + 2 ATP = carbamoyl phosphate + 2 ADP + phosphate + 2 H(+) [RHEA:18029]

Pathway: L-arginine biosynthesis (amino-acid biosynthesis) in candidate division MSBL1 archaeon SCGC-AAA259I09.
